# Protein export - Sturnira hondurensis
KEGG pathway shon03060
Organism: Sturnira hondurensis (Eukaryotes > Animals > Mammals > Chiroptera)
Derived from the reference map by orthology, which does not show that the pathway is active here.
Class: Genetic Information Processing > Folding, sorting and degradation

The protein export is the active transport of proteins from the cytoplasm to the exterior of the cell, or to the periplasmic compartment in Gram-negative bacteria. The sec dependent pathway is the general protein export system that transports newly synthesized proteins into or across the cell membrane. The translocation channel is formed from a conserved trimeric membrane protein complex, called the Sec61/SecY complex. The twin-arginine translocation (Tat) pathway is another protein transport system that transports folded proteins in bacteria, archaea, and chloroplasts. Many Tat systems comprise three functionally different membrane proteins, TatA, TatB, and TatC, but TatA and TatE seem to have overlapping functions, with TatA having by far the more important role.

Genes:
- GET3 (118984136): ATPase GET3 isoform X1 [K01551; EC 7.3.2.7, 7.3.-.-]
- SRP14 (118993602): signal recognition particle subunit SRP14 [K03104]
- SRP19 (118977331): signal recognition particle subunit SRP19 [K03105]
- SRP54 (118993934): signal recognition particle subunit SRP54 [K03106; EC 3.6.5.4]
- SRP68 (119000240): signal recognition particle subunit SRP68 [K03107]
- SRP72 (118978575): signal recognition particle subunit SRP72 [K03108]
- SRP9 (119003180): signal recognition particle subunit SRP9 [K03109]
- OXA1L (118980965): YidC/Oxa1 family membrane protein insertase [K03217]
- SEC61G (118983506): protein transport protein SEC61 subunit gamma and related proteins [K07342]
- 118986479: protein transport protein SEC61 subunit gamma and related proteins [K07342]
- SEC61B (118979625): protein transport protein SEC61 subunit beta [K09481]
- 118974595: endoplasmic reticulum chaperone BiP [K09490; EC 5.6.1.10]
- HSPA5 (118980120): endoplasmic reticulum chaperone BiP [K09490; EC 5.6.1.10]
- SEC63 (119000143): translocation protein SEC63 [K09540]
- IMMP1L (118983134): mitochondrial inner membrane protease subunit 1 [K09647; EC 3.4.21.-]
- IMMP2L (118983516): mitochondrial inner membrane protease subunit 2 [K09648; EC 3.4.21.-]
- SEC61A1 (118975903): protein transport protein SEC61 subunit alpha [K10956]
- SEC61A2 (119000846): protein transport protein SEC61 subunit alpha [K10956]
- SEC62 (118987417): translocation protein SEC62 [K12275]
- SPCS1 (118993380): signal peptidase complex subunit 1 [K12946; EC 3.4.-.-]
- SPCS2 (118981608): signal peptidase complex subunit 2 [K12947; EC 3.4.-.-]
- SPCS3 (118993052): signal peptidase complex subunit 3 [K12948; EC 3.4.-.-]
- SEC11C (118979162): signal peptidase I [K13280; EC 3.4.21.89]
- SEC11A (118991934): signal peptidase I [K13280; EC 3.4.21.89]
- SRPRA (118981473): signal recognition particle receptor subunit alpha [K13431]
- SGTA (118984463): small glutamine-rich tetratricopeptide repeat-containing protein alpha [K16365]
- GET1 (118984832): guided entry of tail-anchored proteins factor 1 isoform X1 [K22384]
- GET4 (118995061): Golgi to ER traffic protein 4 [K23387]
- UBL4B (118981918): ubiquitin-like protein 4 [K23388]
- UBL4A (118994321): ubiquitin-like protein 4 [K23388]
- BAG6 (118987577): large proline-rich protein BAG6 [K23390]
- TMEM208 (118983875): transmembrane protein 208 [K27164]
